Hydrogen sulfide biosynthesis in Algorimicrobium algoritergicola

Class: Sulfur metabolism. Proteins placed by automatic annotation (unreviewed entries).

Sub-pathway: sulfite from sulfate
Step 2 of 3: adenylyl-sulfate kinase (EC 2.7.1.25). Genes: cysC (ES675_02790, A0A5D0R0R0)
  adenosine 5'-phosphosulfate + ATP = 3'-phosphoadenylyl sulfate + ADP + H(+) [RHEA:24152]
